Biotin metabolism - Flammeovirga sp. MY04
KEGG pathway flm00780
Organism: Flammeovirga sp. MY04 (Prokaryotes > Bacteria > Bacteroidota > Flammeovirga)
Derived from the reference map by orthology, which does not show that the pathway is active here.
Class: Metabolism > Metabolism of cofactors and vitamins

Biotin biosynthesis, pimeloyl-ACP/CoA => biotin (module M00123, complete in this genome)
1. Pimeloyl-[acyl-carrier protein] => 8-Amino-7-oxononanoate. Pimeloyl-[acyl-carrier protein] + L-Alanine <=> 8-Amino-7-oxononanoate + Acyl-carrier protein + CO2 (R10124, EC 2.3.1.47). Catalysed by 8-amino-7-oxononanoate synthase: MY04_0533.
2. New starting compound: Pimeloyl-CoA => 8-Amino-7-oxononanoate. Pimeloyl-CoA + L-Alanine <=> 8-Amino-7-oxononanoate + CoA + CO2 (R03210, EC 2.3.1.47). Catalysed by 8-amino-7-oxononanoate synthase: MY04_0533.
3. 8-Amino-7-oxononanoate => 7,8-Diaminononanoate. S-Adenosyl-L-methionine + 8-Amino-7-oxononanoate <=> S-Adenosyl-4-methylthio-2-oxobutanoate + 7,8-Diaminononanoate (R03231, EC 2.6.1.62). Catalysed by adenosylmethionine---8-amino-7-oxononanoate aminotransferase: bioA (MY04_0529).
4. 7,8-Diaminononanoate => Dethiobiotin. ATP + 7,8-Diaminononanoate + CO2 <=> ADP + Orthophosphate + Dethiobiotin (R03182, EC 6.3.3.3). Catalysed by dethiobiotin synthetase: bioD (MY04_0530).
5. Dethiobiotin => Biotin. Dethiobiotin + Sulfur donor + 2 S-Adenosyl-L-methionine + 2 e- + 2 H+ <=> Biotin + 2 L-Methionine + 2 5'-Deoxyadenosine (R01078, EC 2.8.1.6). Catalysed by biotin synthase: bioB (MY04_0534).

Pimeloyl-ACP biosynthesis, BioC-BioH pathway, malonyl-ACP => pimeloyl-ACP (module M00572, partly present)
1. Malonyl-[acyl-carrier protein] => Malonyl-[acp] methyl ester. S-Adenosyl-L-methionine + Malonyl-[acyl-carrier protein] <=> S-Adenosyl-L-homocysteine + Malonyl-[acp] methyl ester (R09543, EC 2.1.1.197). Catalysed by malonyl-CoA O-methyltransferase: MY04_0531.
2. Malonyl-[acp] methyl ester => 3-Ketoglutaryl-[acp] methyl ester. Malonyl-[acp] methyl ester + Malonyl-[acyl-carrier protein] <=> 3-Ketoglutaryl-[acp] methyl ester + CO2 + Acyl-carrier protein (R10115, EC 2.3.1.179). Catalysed by 3-oxoacyl-[acyl-carrier-protein] synthase II: fabF (MY04_2263).
3. 3-Ketoglutaryl-[acp] methyl ester => 3-Hydroxyglutaryl-[acp] methyl ester. 3-Ketoglutaryl-[acp] methyl ester + NADPH + H+ <=> 3-Hydroxyglutaryl-[acp] methyl ester + NADP+ (R10116, EC 1.1.1.100). Catalysed by 3-oxoacyl-[acyl-carrier protein] reductase: MY04_1873, MY04_2545, fabG (MY04_3795), fabG (MY04_5304).
4. 3-Hydroxyglutaryl-[acp] methyl ester => Enoylglutaryl-[acp] methyl ester. Reaction R10117. No gene is listed for this step.
5. Enoylglutaryl-[acp] methyl ester => Glutaryl-[acp] methyl ester. Reaction R10118. No gene is listed for this step.
6. Glutaryl-[acp] methyl ester => 3-Ketopimeloyl-[acp] methyl ester. Glutaryl-[acp] methyl ester + Malonyl-[acyl-carrier protein] <=> 3-Ketopimeloyl-[acp] methyl ester + CO2 + Acyl-carrier protein (R10119, EC 2.3.1.179). Catalysed by 3-oxoacyl-[acyl-carrier-protein] synthase II: fabF.
7. 3-Ketopimeloyl-[acp] methyl ester => 3-Hydroxypimeloyl-[acp] methyl ester. 3-Ketopimeloyl-[acp] methyl ester + NADPH + H+ <=> 3-Hydroxypimeloyl-[acp] methyl ester + NADP+ (R10120, EC 1.1.1.100). Catalysed by 3-oxoacyl-[acyl-carrier protein] reductase: MY04_1873, MY04_2545, fabG.
8. 3-Hydroxypimeloyl-[acp] methyl ester => Enoylpimeloyl-[acp] methyl ester. Reaction R10121. No gene is listed for this step.
9. Enoylpimeloyl-[acp] methyl ester => Pimeloyl-[acyl-carrier protein] methyl ester. Reaction R10122. No gene is listed for this step.
10. Pimeloyl-[acyl-carrier protein] methyl ester => Pimeloyl-[acyl-carrier protein]. Pimeloyl-[acyl-carrier protein] methyl ester + H2O <=> Pimeloyl-[acyl-carrier protein] + Methanol (R09725, EC 3.1.1.85). Catalysed by pimeloyl-[acyl-carrier protein] methyl ester esterase: MY04_0532.

Further reactions
* 8-Amino-7-(carboxyamino)nonanoate => Dethiobiotin. 8-Amino-7-(carboxyamino)nonanoate + ATP <=> Dethiobiotin + ADP + Orthophosphate (R12934, EC 6.3.3.3). Catalysed by dethiobiotin synthetase: bioD.
* Biotin => Biotinyl-5'-AMP. ATP + Biotin <=> Diphosphate + Biotinyl-5'-AMP (R01074, EC 6.3.4.15). Catalysed by BirA family transcriptional regulator, biotin operon repressor / biotin---[acetyl-CoA-carboxylase] ligase: MY04_2748.
* Biotinyl-5'-AMP => Holo-[carboxylase]. Biotinyl-5'-AMP + Apo-[carboxylase] <=> AMP + Holo-[carboxylase] (R05145, EC 6.3.4.15). Catalysed by BirA family transcriptional regulator, biotin operon repressor / biotin---[acetyl-CoA-carboxylase] ligase: MY04_2748.

Modules complete in this genome
* Biotin biosynthesis, pimeloyl-ACP/CoA => biotin (M00123)
